L-isoleucine biosynthesis in Mycolicibacterium madagascariense

Class: Amino-acid biosynthesis. Proteins placed by automatic annotation (unreviewed entries).

Sub-pathway: 2-oxobutanoate from L-threonine
Step 1 of 1: threonine ammonia-lyase (EC 4.3.1.19). Genes: ilvA (MMAD_26740, A0A7I7XGR6)
  L-threonine = 2-oxobutanoate + NH4(+) [RHEA:22108]

Sub-pathway: L-isoleucine from 2-oxobutanoate
Step 1 of 4: acetolactate synthase (EC 2.2.1.6). Genes: MMAD_03630 (A0A7I7XCF8), ilvB (MMAD_20870, A0A7I7XF25), ilvH (MMAD_20880, A0A7I7XF40), MMAD_37520 (A0A7I7XJV4)
  2 pyruvate + H(+) = (2S)-2-acetolactate + CO2 [RHEA:25249]
Step 2 of 4: ketol-acid reductoisomerase (NADP(+)) (EC 1.1.1.86); ketol-acid reductoisomerase [NAD(P)(+)] (EC 1.1.1.383). Genes: ilvC (MMAD_20890, A0A7I7XF22)
  (2R)-2,3-dihydroxy-3-methylbutanoate + NADP(+) = (2S)-2-acetolactate + NADPH + H(+) [RHEA:22068]
  (2R,3R)-2,3-dihydroxy-3-methylpentanoate + NADP(+) = (S)-2-ethyl-2-hydroxy-3-oxobutanoate + NADPH + H(+) [RHEA:13493]
Step 3 of 4: dihydroxy-acid dehydratase (EC 4.2.1.9). Genes: ilvD (MMAD_04700, A0A7I7XA41)
  (2R)-2,3-dihydroxy-3-methylbutanoate = 3-methyl-2-oxobutanoate + H2O [RHEA:24809]
  (2R,3R)-2,3-dihydroxy-3-methylpentanoate = (S)-3-methyl-2-oxopentanoate + H2O [RHEA:27694]
Step 4 of 4: branched-chain-amino-acid transaminase (EC 2.6.1.42). Genes: ilvE (MMAD_34740, A0A7I7XIZ4)
  L-leucine + 2-oxoglutarate = 4-methyl-2-oxopentanoate + L-glutamate [RHEA:18321]
  L-valine + 2-oxoglutarate = 3-methyl-2-oxobutanoate + L-glutamate [RHEA:24813]
  L-isoleucine + 2-oxoglutarate = (S)-3-methyl-2-oxopentanoate + L-glutamate [RHEA:24801]
